Organism: Nocardioides baekrokdamisoli. Proteins placed by automatic annotation (unreviewed entries).

Sub-pathway: FMN from riboflavin (ATP route)
Step 1 of 1: riboflavin kinase (EC 2.7.1.26); FAD synthase (EC 2.7.7.2). Genes: Back2_25400 (A0A3G9J0U3)
  riboflavin + ATP = FMN + ADP + H(+) [RHEA:14357]
  FMN + ATP + H(+) = FAD + diphosphate [RHEA:17237]

Pathway: FMN biosynthesis (cofactor biosynthesis) in Nocardioides baekrokdamisoli.
